EMBL GEMs Aminomonas paucivorans DSM 12260: Reactions with no subsystem
Organism: Aminomonas paucivorans DSM 12260
15 reactions and 15 genes.

1. L-alanine dehydrogenase, EC 1.4.1.1
   H+ + Nicotinamide adenine dinucleotide - reduced + Ammonium + Pyruvate -> L-Alanine + H2O + Nicotinamide adenine dinucleotide  (cytosol)
   Genes: WP_006301225.1

2. Biomass reaction
   0.000215957 10-Formyltetrahydrofolate + 0.497466 L-Alanine + 0.000215957 S-Adenosyl-L-methionine + 0.286451 L-Arginine + 0.233442 L-Asparagine + 0.233442 L-Aspartate + 52.4155 ATP + 0.00504062 Calcium + 0.00504062 Chloride + 0.000557809 Coenzyme A + 9.68419e-05 Co2+ + 0.129292 CTP + 0.000686609 Cu2+ + 0.0886878 L-Cysteine + 0.0253397 DATP + 0.0261638 DCTP + 0.0261638 DGTP + 0.0253397 DTTP + 0.000215957 Flavin adenine dinucleotide oxidized + 0.00650293 Fe2+ + 0.00756142 Fe3+ + 0.254849 L-Glutamine + 0.254849 L-Glutamate + 0.59329 Glycine + 0.208303 GTP + 47.0666 H2O + 0.0917461 L-Histidine + 0.281354 L-Isoleucine + 0.189029 Potassium + 0.436303 L-Leucine + 0.332324 L-Lysine + 0.148832 L-Methionine + 0.00840103 Magnesium + 0.000215957 5,10-Methylenetetrahydrofolate + 0.000669178 Mn2+ + 9.68419e-05 Menaquinol 8 + 0.00177318 Nicotinamide adenine dinucleotide + 0.000432883 Nicotinamide adenine dinucleotide phosphate + 0.179414 L-Phenylalanine + 0.214074 L-Proline + 0.000215957 Pyridoxal 5'-phosphate + 0.000215957 Riboflavin + 0.208977 L-Serine + 0.004201 Sulfate + 0.000215957 5,6,7,8-Tetrahydrofolate + 0.000215957 Thiamine diphosphate + 0.245675 L-Threonine + 0.0550478 L-Tryptophan + 0.133541 L-Tyrosine + 0.0968419 Undecaprenyl-diphospho-N-acetylmuramoyl-(N-acetylglucosamine)-L-ala-D-glu-meso-2,6-diaminopimeloyl-D-ala-D-ala + 0.139553 UTP + 0.409798 L-Valine + 0.000330231 Zinc -> 52.2462 ADP + 52.2462 H+ + 52.242 Phosphate + 0.749462 Diphosphate  (cytosol)

3. Alcohol dehydrogenase (propanol), EC 1.1.1.202
   Nicotinamide adenine dinucleotide + 1-Propanol <-> H+ + Nicotinamide adenine dinucleotide - reduced + Propanal  (cytosol)
   Genes: WP_006301522.1 or WP_006301543.1

4. CYSS2, EC 2.5.1.47
   O-Acetyl-L-serine + Thiosulfate -> Acetate + S-Sulfo-L-cysteine  (cytosol)
   Genes: WP_006301359.1

5. SCYSSL
   2 Reduced glutathione + S-Sulfo-L-cysteine <-> L-Cysteine + Oxidized glutathione + H+ + Sulfite  (cytosol)

6. Cysteine lyase (nadph)
   L-Cysteine + H+ + Nicotinamide adenine dinucleotide phosphate - reduced -> L-Alanine + Hydrogen sulfide + Nicotinamide adenine dinucleotide phosphate  (cytosol)
   Genes: WP_006299919.1

7. Glutaredoxin reductase, EC 1.8.4.2
   Glutaredoxin (oxidized) + 2 Reduced glutathione -> Glutaredoxin (reduced) + Oxidized glutathione  (cytosol)
   Genes: WP_006301195.1

8. IMP cyclohydrolase, EC 3.5.4.10
   5-Formamido-1-(5-phospho-D-ribosyl)imidazole-4-carboxamide -> H2O + IMP  (cytosol)
   Genes: WP_006300807.1

9. Acetohydroxy acid isomeroreductase, EC 1.1.1.86
   (S)-2-Acetolactate + H+ + Nicotinamide adenine dinucleotide phosphate - reduced -> (R)-2,3-Dihydroxy-3-methylbutanoate + Nicotinamide adenine dinucleotide phosphate  (cytosol)
   Genes: WP_006300266.1

10. NADH oxidase, EC 1.6.3.3
   H+ + Nicotinamide adenine dinucleotide - reduced + O2 -> Hydrogen peroxide + Nicotinamide adenine dinucleotide  (cytosol)
   Genes: WP_006301600.1 and WP_006301601.1

11. Phosphoglycerate kinase
   3-Phospho-D-glyceroyl phosphate + ADP <-> 3-Phospho-D-glycerate + ATP  (cytosol)
   Genes: WP_006301093.1

12. Phosphoglycerate mutase, EC 5.4.2.12
   3-Phospho-D-glycerate <-> D-Glycerate 2-phosphate  (cytosol)
   Genes: WP_083806810.1

13. Acetaldehyde:ferredoxin oxidoreductase
   Acetaldehyde + H2O + Ferredoxin (oxidized form 4:2) -> Acetate + 3 H+ + Ferredoxin (reduced form 4:2)  (cytosol)
   Genes: WP_006300117.1

14. Ferredoxin : nadp reductase
   H+ + Nicotinamide adenine dinucleotide - reduced + 2 Nicotinamide adenine dinucleotide phosphate + Ferredoxin (reduced form 4:2) -> Nicotinamide adenine dinucleotide + 2 Nicotinamide adenine dinucleotide phosphate - reduced + Ferredoxin (oxidized form 4:2)  (cytosol)
   Genes: WP_006301197.1

15. Oxygen Independent coproporphyrinogen-III oxidase
   2 S-Adenosyl-L-methionine + Coproporphyrinogen III + 2 Nicotinamide adenine dinucleotide phosphate - reduced + 2 Ferredoxin (oxidized form 4:2) -> 2 CO2 + 2 5'-Deoxyadenosine + 2 H+ + 2 L-Methionine + 2 Nicotinamide adenine dinucleotide phosphate + Protoporphyrinogen IX + 2 Ferredoxin (reduced form 4:2)  (cytosol)
   Genes: WP_006301217.1

Genes: WP_006301225.1, WP_006301522.1, WP_006301543.1, WP_006300117.1, WP_006301217.1, WP_006299919.1, WP_006301359.1, WP_006301197.1, WP_006301195.1, WP_006300807.1, WP_006300266.1, WP_006301600.1, WP_006301601.1, WP_006301093.1, WP_083806810.1